Organism: Spirodela polyrhiza
Source: MapMan bin assignment (MapMan store resource 545)

Genes assigned to this bin (4):
spipo0g0148300 spipo12g0040500 spipo29g0002100 spipo7g0070300

MapMan bin: Photosynthesis > calvin cycle > glyceraldehyde 3-phosphate dehydrogenase (GAPDH) activity > regulatory protein (CP12) of GAPDH activity
Identifier: 1.2.3.2
Parent bin: Photosynthesis > calvin cycle > glyceraldehyde 3-phosphate dehydrogenase (GAPDH) activity
